Chromatin organisation > post-translational histone modification > histone acetylation > NuA4 histone acetyltransferase complex > Piccolo module > component EPL1
Brassica napus, MapMan bin assignment (PLAZA 5.0)

Identifier: 12.3.1.1.1.1
Parent bin: Chromatin organisation > post-translational histone modification > histone acetylation > NuA4 histone acetyltransferase complex > Piccolo module

Genes assigned to this bin (6):
C02p36140, A07p27360, A07p44160, C06p52890, A02p22460, C06p30220
